Organism: Cadophora malorum. Proteins placed by automatic annotation (unreviewed entries).

Sub-pathway: protein N(6)-(lipoyl)lysine from octanoyl-[acyl-carrier-protein]
Step 2 of 2: lipoyl synthase (EC 2.8.1.8). Genes: IFR04_011836 (A0A8H7W2R9)
  [[Fe-S] cluster scaffold protein carrying a second [4Fe-4S](2+) cluster] + N(6)-octanoyl-L-lysyl-[protein] + 2 oxidized [2Fe-2S]-[ferredoxin] + 2 S-adenosyl-L-methionine + 4 H(+) = [[Fe-S] cluster scaffold protein] + N(6)-[(R)-dihydrolipoyl]-L-lysyl-[protein] + 4 Fe(3+) + 2 hydrogen sulfide + 2 5'-deoxyadenosine + 2 L-methionine + 2 reduced [2Fe-2S]-[ferredoxin] [RHEA:16585]

Pathway: protein lipoylation via endogenous pathway (protein modification) in Cadophora malorum.
